Folate transport and metabolism - Peribacillus sedimenti
KEGG pathway pesi04981
Organism: Peribacillus sedimenti (Prokaryotes > Bacteria > Bacilli > Peribacillus)
Derived from the reference map by orthology, which does not show that the pathway is active here.
Only part of this genome's gene assignments is listed here.
Class: Organismal Systems > Digestive system

[Genes]
* metH (V1500_17275): 5-methyltetrahydrofolate--homocysteine methyltransferase [K00548; EC 2.1.1.13]
* glyA (V1500_23805): glycine hydroxymethyltransferase [K00600; EC 2.1.2.1]
